Pyruvate oxidation in Defluviicoccus vanus Ben 114

Genome GCF_014672695.1 (Alphaproteobacteria); 6 of 10 orthologous groups present.

- AceF, Pyruvate/2-oxoglutarate dehydrogenase complex, dihydrolipoamide acyltransferase (E2) component (COG0508; EC 2.3.1.12): HQ394_RS01355 (WP_190261701.1, 429 aa), HQ394_RS17250 (WP_190261236.1, 431 aa)
  N(6)-[(R)-dihydrolipoyl]-L-lysyl-[protein] + acetyl-CoA = N(6)-[(R)-S(8)-acetyldihydrolipoyl]-L-lysyl-[protein] + CoA
- PorA, Pyruvate:ferredoxin oxidoreductase or related 2-oxoacid:ferredoxin oxidoreductase, alpha subunit (COG0674; EC 1.2.7.1): HQ394_RS05210 (WP_190262384.1, 574 aa), HQ394_RS05285 (WP_190262399.1, 625 aa), HQ394_RS06245 (WP_190262550.1, 1184 aa)
  2 oxidized [2Fe-2S]-[ferredoxin] + pyruvate + CoA = 2 reduced [2Fe-2S]-[ferredoxin] + acetyl-CoA + CO2 + H(+)
- PorB, Pyruvate:ferredoxin oxidoreductase or related 2-oxoacid:ferredoxin oxidoreductase, beta subunit (COG1013; EC 1.2.7.1): HQ394_RS05205 (WP_190262383.1, 278 aa), HQ394_RS05280 (WP_190262398.1, 343 aa), HQ394_RS06245 (WP_190262550.1, 1184 aa)
  2 oxidized [2Fe-2S]-[ferredoxin] + pyruvate + CoA = 2 reduced [2Fe-2S]-[ferredoxin] + acetyl-CoA + CO2 + H(+)
- PorG, Pyruvate:ferredoxin oxidoreductase or related 2-oxoacid:ferredoxin oxidoreductase, gamma subunit (COG1014; EC 1.2.7.1): HQ394_RS05210 (WP_190262384.1, 574 aa), HQ394_RS05285 (WP_190262399.1, 625 aa), HQ394_RS06245 (WP_190262550.1, 1184 aa)
  2 oxidized [2Fe-2S]-[ferredoxin] + pyruvate + CoA = 2 reduced [2Fe-2S]-[ferredoxin] + acetyl-CoA + CO2 + H(+)
- AcoA, TPP-dependent pyruvate or acetoin dehydrogenase subunit alpha (COG1071; EC 1.2.4.1): HQ394_RS01365 (WP_263053783.1, 327 aa)
  N(6)-[(R)-lipoyl]-L-lysyl-[protein] + pyruvate + H(+) = N(6)-[(R)-S(8)-acetyldihydrolipoyl]-L-lysyl-[protein] + CO2
- PDC1, TPP-dependent 2-oxoacid decarboxylase, includes indolepyruvate decarboxylase (COG3961; EC 4.1.1.1): HQ394_RS02125 (WP_190261819.1, 546 aa)
  a 2-oxocarboxylate + H(+) = an aldehyde + CO2
Not found in this genome: AcoB (COG0022), PorD (COG1144), PflD (COG1882), AceE (COG2609)
